Pathway: ABC transporters - Cystobacter fuscus
KEGG pathway cfus02010
Organism: Cystobacter fuscus (Prokaryotes > Bacteria > Myxococcota > Cystobacter)
Derived from the reference map by orthology, which does not show that the pathway is active here.
Class: Environmental Information Processing > Membrane transport

[Interactions and regulation (reference wiring, genes placed by orthology)]
  Key: -> activation, -| inhibition, => induced expression, =| repressed expression, --- binding, -+- dissociation, ..> indirect effect, -/- lost interaction, ... state change.
  Sulfate/Thiosulfate is linked to the complex of CYFUS_009160 [cysA] + CYFUS_009159 [cysW] + CYFUS_009158 [cysU] (relation type not given)
  Orthophosphate is linked to the complex of CYFUS_003456 [pstB] + CYFUS_003457 [pstA] + CYFUS_003458 [pstC] + CYFUS_002746 [pstS]/CYFUS_003459 [pstS]/CYFUS_005353 [pstS] (relation type not given)
  Lipopolysaccharide is linked to the complex of CYFUS_006019 [wzt] + CYFUS_006020 [wzm] (relation type not given)
  Taurine is linked to the complex of CYFUS_003966 [tauB] + CYFUS_003965 [tauC] + CYFUS_003967 [tauA] (relation type not given)
  Alkanesulfonate is linked to the complex of CYFUS_000718 [ssuB] + CYFUS_000717 [ssuC] + CYFUS_000716 [ssuA] (relation type not given)
  Sodium cation is linked to the complex of CYFUS_009412 [natA] + CYFUS_009411 [natB] (relation type not given)
  Fe3+ is linked to the complex of CYFUS_009748 [afuC] + CYFUS_009749 [afuB] + CYFUS_009750 [afuA] (relation type not given)
  Molybdate is linked to the complex of CYFUS_006260 [modC] + CYFUS_006259 [modB] + CYFUS_003168 [modA] (relation type not given)
  L-Amino acid is linked to CYFUS_003157 [aapJ] (relation type not given)
  Lipoprotein is linked to the complex of CYFUS_003525 [lolD] + CYFUS_003524 [lolC_E_F] (relation type not given)
  Lipopolysaccharide is linked to the complex of CYFUS_001408 [lptB] + CYFUS_003418 [lptG] + CYFUS_003417 [lptF] (relation type not given)
  Heme is linked to the complex of CYFUS_005642 [ccmA] + CYFUS_005643 [ccmB] + CYFUS_005644 [ccmC] (relation type not given)
  Maltose/Maltodextrin is linked to CYFUS_003636 [malK]/CYFUS_009262 [msmX] (relation type not given)
  Betaine/Choline/L-Proline is linked to CYFUS_007463 [proX] (relation type not given)
  Betaine/Choline/L-Proline is linked to the complex of CYFUS_000853 [opuA] + CYFUS_000854 [opuC] (relation type not given)
  Galactose oligosaccharide/Cyclomaltodextrin/Maltodextrin is linked to the complex of CYFUS_003636 [malK]/CYFUS_009262 [msmX] + CYFUS_009259 [ganQ] + CYFUS_009260 [ganP] + CYFUS_005245 [cycB]/CYFUS_009261 [cycB] (relation type not given)
  L-Valine/L-Leucine/L-Isoleucine is linked to the complex of CYFUS_004446 [livF]/CYFUS_004942 [livF]/CYFUS_009239 [livF] + CYFUS_004447 [livG]/CYFUS_004943 [livG]/CYFUS_009240 [livG] + CYFUS_004448 [livM]/CYFUS_004938 [livM]/CYFUS_009241 [livM] + CYFUS_004449 [livH]/CYFUS_004939 [livH]/CYFUS_009242 [livH] + CYFUS_001518 [livK] group (CYFUS_001518 [livK], CYFUS_001825 [livK], CYFUS_004450 [livK], CYFUS_004940 [livK], CYFUS_009243 [livK]) (relation type not given)
  Melibiose/Raffinose/Isomaltotriose is linked to CYFUS_009262 [msmX] (relation type not given)
  Mannitol/D-Sorbitol is linked to the complex of CYFUS_003636 [malK]/CYFUS_009262 [msmX] + CYFUS_003637 [smoG] + CYFUS_003638 [smoF] + CYFUS_003639 [smoE] (relation type not given)
  D-Methionine is linked to the complex of CYFUS_004434 [metN]/CYFUS_006378 [metN] + CYFUS_004435 [metI]/CYFUS_006379 [metI] + CYFUS_004436 [metQ]/CYFUS_006380 [metQ] (relation type not given)
  Sucrose/Maltose/alpha,alpha-Trehalose is linked to CYFUS_009262 [msmX] (relation type not given)
  Oligopeptide is linked to the complex of CYFUS_007290 [oppC] + CYFUS_007291 [oppB] + CYFUS_007292 [oppA] (relation type not given)
  alpha,alpha-Trehalose/Maltose is linked to the complex of CYFUS_003636 [malK] + CYFUS_006907 [thuG] + CYFUS_006908 [thuF] + CYFUS_005756 [thuE] (relation type not given)
  Cellobiose is linked to CYFUS_009262 [msmX] (relation type not given)
  alpha-1,5-L-Arabinobiose/alpha-1,5-L-Arabinotriose/alpha-1,5-L-Arabinotetraose is linked to CYFUS_009262 [msmX] (relation type not given)
  Chitobiose is linked to CYFUS_009262 [msmX] (relation type not given)
  Phospholipid is linked to the complex of CYFUS_005171 [mlaF]/CYFUS_007239 [mlaF]/CYFUS_009650 [mlaF] + CYFUS_005172 [mlaE]/CYFUS_009651 [mlaE] + CYFUS_005141 [mlaC]/CYFUS_009072 [mlaC] + CYFUS_005170 [mlaD]/CYFUS_009649 [mlaD] (relation type not given)
  D-Glucose/D-Mannose is linked to CYFUS_009262 [msmX] (relation type not given)
  Adenosine/Inosine/Uridine is linked to the complex of CYFUS_006998 [bmpA]/CYFUS_007530 [bmpA]/CYFUS_008994 [bmpA] + CYFUS_006997 [nupC]/CYFUS_007964 [nupC] + CYFUS_006995 [nupA]/CYFUS_007962 [nupA] + CYFUS_006996 [nupB]/CYFUS_007963 [nupB] (relation type not given)
  L-Arabinose is linked to the complex of CYFUS_002075 [araG] + CYFUS_002076 [araH] + CYFUS_002074 [araF] (relation type not given)
  D-Xylose is linked to the complex of CYFUS_004107 [xylG]/CYFUS_005594 [xylG] + CYFUS_004108 [xylH]/CYFUS_005595 [xylH] + CYFUS_004109 [xylF] group (CYFUS_004109 [xylF], CYFUS_004700 [xylF], CYFUS_005593 [xylF], CYFUS_008554 [xylF]) (relation type not given)
  AI-2/D-Ribose/D-Xylose is linked to the complex of CYFUS_007149 [rbsA] + CYFUS_007148 [rbsC] + CYFUS_007147 [rbsB] (relation type not given)
  D-Galactofuranose is linked to the complex of CYFUS_004875 [ytfQ]/CYFUS_006913 [ytfQ] + CYFUS_004874 [ytfR]/CYFUS_006912 [ytfR] + CYFUS_004872 [ytfT] group (CYFUS_004872 [ytfT], CYFUS_004873 [ytfT], CYFUS_006910 [ytfT], CYFUS_006911 [ytfT]) (relation type not given)
  Cobalt ion is linked to the complex of CYFUS_006243 [cbiQ] + CYFUS_006242 [cbiO] (relation type not given)
  Nickel is linked to the complex of CYFUS_006243 [cbiQ] + CYFUS_006242 [cbiO] (relation type not given)
  Biotin is linked to the complex of CYFUS_006152 [bioN] + CYFUS_006151 [bioM] + CYFUS_005394 [bioY]/CYFUS_006153 [bioY] (relation type not given)
  Biotin is linked to CYFUS_005394 [bioY]/CYFUS_006153 [bioY] (relation type not given)
  Glycerol is linked to the complex of CYFUS_001340 [glpS] + CYFUS_001337 [glpQ] + CYFUS_001338 [glpP] + CYFUS_001335 [glpV] + CYFUS_001339 [glpT] (relation type not given)

[Genes]
  CYFUS_009157: sulfate transporter subunit [K23163]
  CYFUS_009158: sulfate ABC transporter permease [K02046]
  CYFUS_009159: sulfate/thiosulfate transporter permease subunit [K02047]
  CYFUS_009160: Fe3+/spermidine/putrescine ABC transporter ATP-binding protein [K02045; EC 7.3.2.3]
  CYFUS_003967: Taurine-binding periplasmic protein TauA [K15551]
  CYFUS_003965: taurine ABC transporter permease [K15552]
  CYFUS_003966: taurine transporter ATP-binding subunit [K10831; EC 7.6.2.7]
  CYFUS_000716: sulfate ABC transporter substrate-binding protein [K15553]
  CYFUS_000717: sulfate ABC transporter permease [K15554]
  CYFUS_000718: ABC transporter [K15555; EC 7.6.2.14]
  CYFUS_003168: molybdenum ABC transporter substrate-binding protein [K02020]
  CYFUS_006259: molybdenum ABC transporter permease [K02018]
  CYFUS_006260: Fe3+/spermidine/putrescine ABC transporter ATP-binding protein [K02017; EC 7.3.2.5]
  CYFUS_009750: iron ABC transporter substrate-binding protein [K02012]
  CYFUS_009749: Ferric iron ABC transporter permease [K02011]
  CYFUS_009748: ABC transporter ATP-binding protein [K02010; EC 7.2.2.7]
  CYFUS_007463: glycine/betaine ABC transporter substrate-binding protein [K02002]
  CYFUS_000854: amino acid ABC transporter substrate-binding protein [K05845]
  CYFUS_000853: glycine/betaine ABC transporter permease [K05847; EC 7.6.2.9]
  CYFUS_003636: Various polyols ABC transporter ATP-binding protein [K10111; EC 7.5.2.-]
  CYFUS_009262: glycerol-3-phosphate ABC transporter ATP-binding protein UgpC [K10112; EC 7.5.2.-]
  CYFUS_005245: ABC transporter substrate-binding protein [K15770]
  CYFUS_009261: maltose ABC transporter substrate-binding protein [K15770]
  CYFUS_009260: Maltose/maltodextrin ABC transporter permease MalF [K15771]
  CYFUS_009259: Maltose/maltodextrin ABC transporter permease MalG [K15772]
  CYFUS_003639: Various polyols ABC transporter substrate-binding protein [K10227]
  CYFUS_003638: Various polyols ABC transporter permease 1 [K10228]
  CYFUS_003637: Various polyols ABC transporter permease 2 [K10229]
  CYFUS_005756: maltose ABC transporter substrate-binding protein [K10236]
  CYFUS_006908: Maltose/maltodextrin ABC transporter permease MalF [K10237]
  CYFUS_006907: Maltose/maltodextrin ABC transporter permease MalG [K10238]
  CYFUS_004883: sugar ABC transporter substrate-binding protein [K10546]
  CYFUS_004880: ABC transporter permease [K10547]
  CYFUS_004881: L-arabinose transport ATP-binding protein AraG [K10548; EC 7.5.2.-]
  CYFUS_005141: ABC transporter [K07323]
  CYFUS_009072: hypothetical protein [K07323]
  CYFUS_005170: mammalian cell entry protein [K02067]
  CYFUS_009649: hypothetical protein [K02067]
  CYFUS_005172: ABC transporter [K02066]
  CYFUS_009651: ABC transporter permease [K02066]
  CYFUS_005171: ABC transporter ATP-binding protein [K02065]
  CYFUS_007239: methionine ABC transporter ATP-binding protein [K02065]
  CYFUS_009650: ABC transporter ATP-binding protein [K02065]
  CYFUS_006998: ABC transporter substrate-binding protein [K07335]
  CYFUS_007530: ABC transporter [K07335]
  CYFUS_008994: ABC transporter [K07335]
  CYFUS_006996: inositol ABC transporter permease [K23535]
  CYFUS_007963: deoxyribose ABC transporter permease [K23535]
  CYFUS_006997: ABC transporter permease [K23536]
  CYFUS_007964: deoxyribose ABC transporter permease [K23536]
  CYFUS_006995: heme ABC transporter ATP-binding protein [K23537]
  CYFUS_007962: heme ABC transporter ATP-binding protein [K23537]
  CYFUS_007147: ribose ABC transporter substrate-binding protein [K10439]
  CYFUS_007148: Ribose ABC transport system, permease protein RbsC [K10440]
  CYFUS_007149: ribose ABC transporter ATP-binding protein [K10441; EC 7.5.2.7]
  CYFUS_002074: conjugal transfer protein TraF [K10537]
  CYFUS_002076: arabinose ABC transporter permease [K10538]
  CYFUS_002075: ribose ABC transporter ATP-binding protein [K10539; EC 7.5.2.12]
  CYFUS_004875: sugar ABC transporter substrate-binding protein [K23508]
  CYFUS_006913: sugar ABC transporter substrate-binding protein [K23508]
  CYFUS_004872: sugar ABC transporter permease YjfF [K23509]
  CYFUS_004873: ribose ABC transporter permease [K23509]
  CYFUS_006910: sugar ABC transporter permease [K23509]
  CYFUS_006911: sugar ABC transporter permease [K23509]
  CYFUS_004874: L-arabinose transport ATP-binding protein AraG [K10820; EC 7.5.2.9]
  CYFUS_006912: sugar ABC transporter ATP-binding protein [K10820; EC 7.5.2.9]
  CYFUS_004109: xylose ABC transporter substrate-binding protein [K10543]
  CYFUS_004700: conjugal transfer protein TraF [K10543]
  CYFUS_005593: ABC transporter substrate-binding protein [K10543]
  CYFUS_008554: conjugal transfer protein TraF [K10543]
  CYFUS_004108: Ribose ABC transport system, permease protein RbsC [K10544]
  CYFUS_005595: ribose ABC transporter permease [K10544]
  CYFUS_004107: D-xylose transport ATP-binding protein XylG [K10545; EC 7.5.2.10]
  CYFUS_005594: ATP-binding protein [K10545; EC 7.5.2.10]
  CYFUS_001335: glycerol-3-phosphate ABC transporter permease UgpA [K17321]
  CYFUS_001338: glycerol-3-phosphate ABC transporter permease UgpA [K17322]
  CYFUS_001337: glycerol-3-phosphate ABC transporter permease UgpE [K17323]
  CYFUS_001340: ABC transporter [K17324]
  CYFUS_001339: glycerol-3-phosphate ABC transporter ATP-binding protein UgpC [K17325]
  CYFUS_002746: phosphate-binding protein [K02040]
  CYFUS_003459: phosphate ABC transporter substrate-binding protein [K02040]
  CYFUS_005353: hypothetical protein [K02040]
  CYFUS_003458: Phosphate transport system permease protein PstC [K02037]
  CYFUS_003457: phosphate ABC transporter permease [K02038]
  CYFUS_003456: phosphate ABC transporter ATP-binding protein [K02036; EC 7.3.2.1]
  CYFUS_003157: Glutamate Aspartate periplasmic binding protein precursor GltI [K09969]
  CYFUS_001518: branched-chain amino acid ABC transporter substrate-binding protein [K01999]
  CYFUS_001825: receptor family ligand-binding protein [K01999]
  CYFUS_004450: branched chain amino acid ABC transporter substrate-binding protein [K01999]
  CYFUS_004940: ABC transporter permease [K01999]
  CYFUS_009243: branched-chain amino acid ABC transporter substrate-binding protein [K01999]
  CYFUS_004449: branched-chain amino acid ABC transporter permease [K01997]
  CYFUS_004939: ABC transporter permease [K01997]
  CYFUS_009242: branched-chain amino acid ABC transporter permease [K01997]
  CYFUS_004448: branched-chain amino acid ABC transporter permease [K01998]
  CYFUS_004938: ABC transporter permease [K01998]
  CYFUS_009241: ABC transporter permease [K01998]
  CYFUS_004447: ABC transporter ATP-binding protein [K01995]
  CYFUS_004943: ABC transporter ATP-binding protein [K01995]
  CYFUS_009240: ABC transporter ATP-binding protein [K01995]
  CYFUS_004446: ABC transporter ATP-binding protein [K01996]
  CYFUS_004942: histidinol dehydrogenase [K01996]
  CYFUS_009239: ABC transporter ATP-binding protein [K01996]
  CYFUS_004436: metal ABC transporter substrate-binding protein [K02073]
  CYFUS_006380: methionine ABC transporter substrate-binding protein [K02073]
  CYFUS_004435: methionine ABC transporter permease [K02072]
  CYFUS_006379: methionine ABC transporter permease [K02072]
  CYFUS_004434: methionine ABC transporter ATP-binding protein [K02071]
  CYFUS_006378: methionine ABC transporter ATP-binding protein [K02071]
  CYFUS_007292: peptide ABC transporter substrate-binding protein [K15580]
  CYFUS_007291: peptide ABC transporter permease [K15581]
  CYFUS_007290: peptide ABC transporter permease [K15582]
  CYFUS_006243: hypothetical protein [K02008]
  CYFUS_006242: cobalamin biosynthesis protein [K02006]
  CYFUS_005394: Substrate-specific component BioY of biotin ECF transporter [K03523]
  CYFUS_006153: Substrate-specific component BioY of biotin ECF transporter [K03523]
  CYFUS_006152: transmembrane component BioN of energizing module of biotin ECF transporter [K16783]
  CYFUS_006151: cobalt ABC transporter ATP-binding protein [K16784; EC 7.6.2.-]
  CYFUS_006020: ABC transporter permease [K09690]
  CYFUS_006019: ABC transporter ATP-binding protein [K09691; EC 7.5.2.14]
  CYFUS_009411: sodium ABC transporter permease [K09696]
  CYFUS_009412: sodium ABC transporter ATPase [K09697; EC 7.2.2.4]
  CYFUS_003524: Lipoprotein releasing system protein LolC [K09808]
  CYFUS_003525: Lipoprotein releasing system ATP-binding protein LolD [K09810; EC 7.6.2.-]
  CYFUS_005644: Cytochrome c-type biogenesis protein CcmC, putative heme lyase for CcmE [K02195]
  CYFUS_005643: ABC transporter involved in cytochrome c biogenesis, CcmB subunit [K02194]
  CYFUS_005642: ABC transporter involved in cytochrome c biogenesis, ATPase component CcmA [K02193; EC 7.6.2.5]
  CYFUS_003417: hypothetical protein [K07091]
  CYFUS_003418: permease YjgP/YjgQ family protein [K11720]
  CYFUS_001408: ABC transporter ATP-binding protein [K06861; EC 7.5.2.5]
  CYFUS_008005: hypothetical protein [K09811]
  CYFUS_008006: cell division protein FtsE [K09812]
  CYFUS_007641: hypothetical protein [K14698; EC 7.-.-.-]
  CYFUS_007642: hypothetical protein [K14699; EC 7.-.-.-]
  CYFUS_000958: ABC transporter ATP-binding protein [K11085; EC 7.5.2.6]
  CYFUS_003537: Lipid A export ATP-binding/permease MsbA [K11085; EC 7.5.2.6]
  CYFUS_004641: ABC transporter [K13409]
  CYFUS_009139: multidrug ABC transporter permease [K18104; EC 7.6.2.2]
  CYFUS_005464: Lipid A export ATP-binding/permease MsbA [K18887]
  CYFUS_005463: ABC transporter related protein [K18888]
